L-tryptophan degradation via kynurenine pathway in Luteimonas yindakuii

Class: Amino-acid degradation. Proteins placed by automatic annotation (unreviewed entries).

Sub-pathway: L-kynurenine from L-tryptophan
Step 1 of 2: tryptophan 2,3-dioxygenase (EC 1.13.11.11). Genes: kynA (E4582_11490, A0A4Z1R9L2)
  L-tryptophan + O2 = N-formyl-L-kynurenine [RHEA:24536]
